Path2Models BMID000000142134: Linoleic acid metabolism
Organism: Paracoccidioides brasiliensis (strain ATCC MYA-826 / Pb01)
1 reaction and 2 genes.
The model assigns no subsystems; reactions are grouped by the KEGG pathway of their KEGG reaction, so a group may be only a fragment of its pathway. Arrows are two-way because the pipeline did not curate directions.

1. Phosphatidylcholine 2-acylhydrolase, EC 3.1.1.4
   linoleate + 1-acylglycerophosphocholine ⇌ a 1,2-diacyl-sn-glycero-3-phosphocholine + H2O  (intracellular)
   Genes: PAAG_00099 or PAAG_03194

Genes: PAAG_00099, PAAG_03194